Folate biosynthesis in Actinosynnema mirum DSM 43827

Genome GCF_000023245.1 (Actinomycetota); 8 of 9 orthologous groups present.

- FolE, GTP cyclohydrolase I (COG0302; EC 3.5.4.16): AMIR_RS01600 (WP_012782946.1, 209 aa)
  GTP + H2O = 7,8-dihydroneopterin 3'-triphosphate + formate + H(+)
- NIF3, GTP cyclohydrolase II (COG0327; EC 3.5.4.16): AMIR_RS04395 (WP_012783502.1, 380 aa)
  GTP + H2O = 7,8-dihydroneopterin 3'-triphosphate + formate + H(+)
- PhoA, Alkaline phosphatase (COG1785; EC 3.1.3.1): AMIR_RS09230 (WP_015800677.1, 615 aa)
  a phosphate monoester + H2O = an alcohol + phosphate
- FolB, Dihydroneopterin aldolase (COG1539; EC 4.1.2.25): AMIR_RS01610 (WP_012782948.1, 125 aa)
  7,8-dihydroneopterin = 6-hydroxymethyl-7,8-dihydropterin + glycolaldehyde
- FolK, 7,8-dihydro-6-hydroxymethylpterin-pyrophosphokinase (COG0801; EC 2.7.6.3): AMIR_RS01615 (WP_012782949.1, 158 aa)
  6-hydroxymethyl-7,8-dihydropterin + ATP = (7,8-dihydropterin-6-yl)methyl diphosphate + AMP + H(+)
- FolP, Dihydropteroate synthase (COG0294; EC 2.5.1.15): AMIR_RS01605 (WP_240438963.1, 275 aa), AMIR_RS03900 (WP_012783401.1, 286 aa)
  (7,8-dihydropterin-6-yl)methyl diphosphate + 4-aminobenzoate = 7,8-dihydropteroate + diphosphate
- FolC, Folylpolyglutamate synthase/Dihydrofolate synthase (COG0285; EC 6.3.2.12;EC 6.3.2.17): AMIR_RS05855 (WP_015800011.1, 452 aa)
  7,8-dihydropteroate + L-glutamate + ATP = 7,8-dihydrofolate + ADP + phosphate + H(+); (6S)-5,6,7,8-tetrahydrofolyl-(gamma-L-Glu)(n) + L-glutamate + ATP = (6S)-5,6,7,8-tetrahydrofolyl-(gamma-L-Glu)(n+1) + ADP + phosphate + H(+)
- FolA, Dihydrofolate reductase (COG0262; EC 1.5.1.3): AMIR_RS16040 (WP_015802005.1, 191 aa), AMIR_RS16550 (WP_015802107.1, 181 aa), AMIR_RS16800 (WP_015802152.1, 186 aa), AMIR_RS17205 (WP_015802234.1, 193 aa), AMIR_RS19620 (WP_015802693.1, 206 aa), AMIR_RS25180 (WP_015803787.1, 210 aa)
  (6S)-5,6,7,8-tetrahydrofolate + NADP(+) = 7,8-dihydrofolate + NADPH + H(+)
Not found in this genome: FolE2 (COG1469)
